# DNA damage response > homologous recombination repair (HR) > Smc5-Smc6 complex > NSE5-NSE6 subcomplex > component NSE6/SNI1

Organism: Pisum sativum
Source: MapMan bin assignment (PLAZA 5.0)

Genes assigned to this bin (1):
- Psat7g118360

Identifier: 14.3.6.3.2
Parent bin: DNA damage response > homologous recombination repair (HR) > Smc5-Smc6 complex > NSE5-NSE6 subcomplex
